5-phospho-alpha-D-ribose 1-diphosphate biosynthesis in Caldithrix abyssi DSM 13497

Class: Metabolic intermediate biosynthesis. Proteins placed by automatic annotation (unreviewed entries).

Member: phosphopentomutase (EC 5.4.2.7). Genes: deoB (Calab_2380, H1XY63)
  2-deoxy-alpha-D-ribose 1-phosphate = 2-deoxy-D-ribose 5-phosphate [RHEA:27658]
  alpha-D-ribose 1-phosphate = D-ribose 5-phosphate [RHEA:18793]
